# Systemic lupus erythematosus - Microcebus murinus (gray mouse lemur)
KEGG pathway mmur05322
Organism: Microcebus murinus (gray mouse lemur) (Eukaryotes > Animals > Mammals > Primates)
Projected from a reference pathway through KEGG orthologs, so not all of it need apply to this organism.
Class: Human Diseases > Immune disease

Interactions and regulation (reference wiring, genes placed by orthology)
Key: -> activation, -| inhibition, => induced expression, =| repressed expression, --- binding, -+- dissociation, ..> indirect effect, -/- lost interaction, ... state change.
105862892 [IGH]/105883149 [IGH] -> the complex of C1S + C1QB + C1R
the complex of C1S + C1QB + C1R -> the complex of C4A + C2
the complex of C4A + C2 -> C3
CD80/CD86 -> CD28
105869751 [MHC2] group (105869751 [MHC2], 105869752 [MHC2], 105869753 [MHC2], 105872012 [MHC2], 105876782 [MHC2], 105876793 [MHC2], 105886004 [MHC2], 105886005 [MHC2], 105886009 [MHC2], 105886010 [MHC2], 105886015 [MHC2], 105886026 [MHC2], 105886027 [MHC2]) -> 105864623 [TRAV]
CD40LG -> CD40
105862892 [IGH]/105883149 [IGH] -> FCGR1A/FCGR2A/105873562 [FCGR3]

Genes
105866609: LOW QUALITY PROTEIN: cathepsin G [K01319; EC 3.4.21.20]
ELANE (105860756): neutrophil elastase [K01327; EC 3.4.21.37]
C1R (105869012): complement C1r subcomponent [K01330; EC 3.4.21.41]
C1S (105869013): complement C1s subcomponent [K01331; EC 3.4.21.42]
C2 (105858160): complement C2 isoform X1 [K01332; EC 3.4.21.43]
TNF (105858137): tumor necrosis factor isoform X1 [K03156]
CD40 (105859308): tumor necrosis factor receptor superfamily member 5 isoform X1 [K03160]
CD40LG (105866775): CD40 ligand [K03161]
C1QB (105873604): complement C1q subcomponent subunit B-like [K03987]
C4A (105858157): complement component 4 [K03989]
C3 (105869696): complement C3 isoform X1 [K03990]
C5 (105875124): complement component 5 [K03994]
105875126: complement component 5 [K03994]
C6 (105878388): complement component C6 isoform X1 [K03995]
C7 (105878390): complement component C7 [K03996]
C8A (105882578): complement component C8 alpha chain [K03997]
C8B (105882579): complement component C8 beta chain [K03998]
C8G (105882283): complement component C8 gamma chain [K03999]
C9 (105855476): complement component C9 [K04000]
IFNG (105880942): interferon gamma [K04687]
GRIN2A (105882598): glutamate receptor ionotropic, NMDA 2A isoform X1 [K05209]
GRIN2B (105876685): glutamate receptor ionotropic, NMDA 2B [K05210]
CD80 (105879923): T-lymphocyte activation antigen CD80 [K05412]
CD86 (105879895): T-lymphocyte activation antigen CD86 isoform X1 [K05413]
IL10 (105869019): interleukin-10 [K05443]
ACTN4 (105876821): alpha-actinin-4 isoform X1 [K05699]
ACTN1 (105880257): alpha-actinin-1 isoform X1 [K05699]
105873562: low affinity immunoglobulin gamma Fc region receptor III-like isoform X1 [K06463]
CD28 (105856925): T-cell-specific surface glycoprotein CD28 [K06470]
FCGR2A (105873561): low affinity immunoglobulin gamma Fc region receptor II-a isoform X1 [K06472]
FCGR1A (105865511): high affinity immunoglobulin gamma Fc receptor I-like isoform X1 [K06498]
105869751: MHC class II antigen [K06752]
105869752: MHC class II antigen [K06752]
105869753: MHC class II antigen [K06752]
105872012: MHC class II antigen [K06752]
105876782: MHC class II antigen [K06752]
105876793: MHC class II antigen [K06752]
105886004: MHC class II antigen [K06752]
105886005: MHC class II antigen [K06752]
105886009: MHC class II antigen [K06752]
105886010: MHC class II antigen [K06752]
105886015: MHC class II antigen [K06752]
105886026: MHC class II antigen [K06752]
105886027: MHC class II antigen [K06752]
105862892: uncharacterized protein LOC105862892 [K06856]
105883149: uncharacterized protein LOC105883149 [K06856]
TRIM21 (105871376): E3 ubiquitin-protein ligase TRIM21 [K10651; EC 2.3.2.27]
105864623: T cell receptor alpha chain V region [K10784]
SNRPB (105865953): small nuclear ribonucleoprotein B and B' [K11086]
SNRPD1 (105860906): small nuclear ribonucleoprotein D1 [K11087]
SNRPD3 (105862767): small nuclear ribonucleoprotein D3 [K11088]
RO60 (105875396): 60 kDa SS-A/Ro ribonucleoprotein [K11089]
SSB (105880699): lupus La protein [K11090]
H2AL3 (105855602): histone H2A [K11251]
H2AZ1 (105856563): histone H2A [K11251]
105858289: histone H2A [K11251]
105858291: histone H2A [K11251]
105858294: histone H2A [K11251]
105858298: histone H2A [K11251]
105858299: histone H2A [K11251]
H2AC1 (105858336): histone H2A [K11251]
H2AC11 (105858688): histone H2A [K11251]
105858689: histone H2A [K11251]
105858691: histone H2A [K11251]
105858692: histone H2A [K11251]
105858728: histone H2A [K11251]
105858729: histone H2A [K11251]
105858730: histone H2A [K11251]
H2AB1 (105858879): histone H2A [K11251]
H2AJ (105865287): histone H2A [K11251]
105865501: histone H2A [K11251]
H2AC21 (105865502): histone H2A [K11251]
H2AC20 (105865503): histone H2A [K11251]
MACROH2A1 (105869993): histone H2A [K11251]
MACROH2A2 (105870202): histone H2A [K11251]
H2AZ2 (105870656): histone H2A [K11251]
H2AX (105876024): histone H2A [K11251]
H2AC25 (105878818): histone H2A [K11251]
109730249: histone H2A [K11251]
105858279: histone H2B [K11252]
105858292: histone H2B [K11252]
105858300: histone H2B [K11252]
105858301: histone H2B [K11252]
105858302: histone H2B [K11252]
105858304: histone H2B [K11252]
H2BC1 (105858337): histone H2B [K11252]
105858671: histone H2B [K11252]
105858693: histone H2B [K11252]
105858694: histone H2B [K11252]
105858727: histone H2B [K11252]
105858731: histone H2B [K11252]
105858732: histone H2B [K11252]
105858749: histone H2B [K11252]
105865497: histone H2B [K11252]
105865504: histone H2B [K11252]
H2BC21 (105865505): histone H2B [K11252]
H2BK1 (105869924): histone H2B [K11252]
105870876: histone H2B [K11252]
105874278: histone H2B [K11252]
105874279: histone H2B [K11252]
105874977: histone H2B [K11252]
H2BC26 (105878817): histone H2B [K11252]
105878819: histone H2B [K11252]
105881010: histone H2B [K11252]
105883762: histone H2B [K11252]
105883763: histone H2B [K11252]
105884174: histone H2B [K11252]
109729267: histone H2B [K11252]
109730262: histone H2B [K11252]
105858277: histone H3 [K11253]
105858295: histone H3 [K11253]
H3C1 (105858296): histone H3 [K11253]
105858307: histone H3 [K11253]
105858310: histone H3 [K11253]
H3C10 (105858697): histone H3 [K11253]
105858726: histone H3 [K11253]
105858733: histone H3 [K11253]
105859732: histone H3 [K11253]
105861915: histone H3 [K11253]
105863814: histone H3 [K11253]
H4C16 (105865276): histone H3 [K11253]
105865490: histone H3 [K11253]
105865499: histone H3 [K11253]
105867143: histone H3 [K11253]
105876159: histone H3 [K11253]
H3-4 (105878821): histone H3 [K11253]
H3-3B (105878952): histone H3 [K11253]
109730386: histone H3 [K11253]
105858306: histone H4 [K11254]
105858308: histone H4 [K11254]
105858309: histone H4 [K11254]
H4C9 (105858695): histone H4 [K11254]
H4C11 (105858696): histone H4 [K11254]
